Pathway: C5-Branched dibasic acid metabolism - Desulfarculus baarsii
KEGG pathway dbr00660
Organism: Desulfarculus baarsii (Prokaryotes > Bacteria > Thermodesulfobacteriota > Desulfarculus)
Genes are placed on KEGG's reference pathway by orthology. The organism may not use every step.
Class: Metabolism > Carbohydrate metabolism

## Isoleucine biosynthesis, pyruvate => 2-oxobutanoate (module M00535, partly present)
1. Pyruvate => (R)-2-Methylmalate. Reaction R07399. No gene is listed for this step.
2. (R)-2-Methylmalate <=> 2-Methylmaleate. (R)-2-Methylmalate <=> 2-Methylmaleate + H2O (R03896, EC 4.2.1.35). Catalysed by 3-isopropylmalate/(R)-2-methylmalate dehydratase large subunit: Deba_0339; 3-isopropylmalate/(R)-2-methylmalate dehydratase small subunit: Deba_0341.
3. 2-Methylmaleate <=> D-erythro-3-Methylmalate. 2-Methylmaleate + H2O <=> D-erythro-3-Methylmalate (R03898, EC 4.2.1.35). Catalysed by 3-isopropylmalate/(R)-2-methylmalate dehydratase large subunit: Deba_0339; 3-isopropylmalate/(R)-2-methylmalate dehydratase small subunit: Deba_0341.
4. D-erythro-3-Methylmalate <=> 2-Oxobutanoate. 2-Oxobutanoate + CO2 + NADH + H+ <=> D-erythro-3-Methylmalate + NAD+ (R00994, EC 1.1.1.85). Catalysed by 3-isopropylmalate dehydrogenase: Deba_0342.

## Further reactions
* Pyruvate => (S)-2-Acetolactate. (S)-2-Acetolactate + CO2 <=> 2 Pyruvate (R00226, EC 2.2.1.6). Catalysed by acetolactate synthase I/II/III large subunit: Deba_0336; acetolactate synthase I/III small subunit: Deba_0337.
* (S)-2-Acetolactate => (R)-Acetoin. (S)-2-Acetolactate <=> (R)-Acetoin + CO2 (R02948, EC 4.1.1.5). Catalysed by acetolactate decarboxylase: Deba_0343.
* Itaconate <=> Itaconyl-CoA. ATP + Itaconate + CoA <=> ADP + Orthophosphate + Itaconyl-CoA (R02404, EC 6.2.1.5). Catalysed by succinyl-CoA synthetase alpha subunit: Deba_1184; succinyl-CoA synthetase beta subunit: Deba_1185.
* Itaconyl-CoA <=> Itaconate. Succinyl-CoA + Itaconate <=> Succinate + Itaconyl-CoA (R02407, EC 2.8.3.-). Catalysed by itaconate CoA-transferase: Deba_0710.

## Compounds on the reference map, across all species
Pyruvate; Acetyl-CoA; L-Glutamate; 2-Oxoglutarate; Acetate; Glyoxylate; Propanoyl-CoA; 2-Oxobutanoate; cis-Aconitate; Itaconate; Itaconyl-CoA; 4-Methylene-L-glutamate; (R)-Acetoin; (3S)-Citramalyl-CoA; 4-Methylene-L-glutamine; Mesaconate; 2-Methylmaleate; trans-Aconitate; (R)-2-Methylmalate; (S)-2-Methylmalate; 2-Hydroxyglutarate; Propanoyl phosphate; L-threo-3-Methylaspartate; (S)-2-Acetolactate; L-erythro-3-Methylmalyl-CoA; 2-Methylfumaryl-CoA; L-threo-3-Methylmalate; Methyloxaloacetate; D-threo-3-Methylmalate; D-erythro-3-Methylmalate; Parapyruvate; 4-Hydroxy-4-methylglutamate; 4-Methylene-2-oxoglutarate; 4-Methyl-L-glutamate; 2-Hydroxyparaconate

## Related pathways
* Glycolysis / Gluconeogenesis; Citrate cycle (TCA cycle); Alanine, aspartate and glutamate metabolism; Valine, leucine and isoleucine biosynthesis; Pyruvate metabolism; Propanoate metabolism; Nicotinate and nicotinamide metabolism
